Phosphatidylinositol signaling pathway in Pachyramphus minor

Class: Signal transduction. Proteins placed by automatic annotation (unreviewed entries).

Member. Genes: Inpp4b_0 (PACMIN_R04276, A0A7K5DCD8)
  1D-myo-inositol 3,4-bisphosphate + H2O = 1D-myo-inositol 3-phosphate + phosphate [RHEA:43388]
Member. Genes: Inpp4a (PACMIN_R02138, A0A7K5DE09)
  1D-myo-inositol 1,3,4-trisphosphate + H2O = 1D-myo-inositol 1,3-bisphosphate + phosphate [RHEA:43392]
  1D-myo-inositol 3,4-bisphosphate + H2O = 1D-myo-inositol 3-phosphate + phosphate [RHEA:43388]
